A KEGG organism pathway
Organism: Paenibacillus albicereus (Prokaryotes > Bacteria > Bacilli > Paenibacillus)
The steps and any description are KEGG's general ones. This genome's genes are matched to them by orthology.

Reactions:
Propanoyl-CoA <=> Propionyladenylate. Propionyladenylate + CoA <=> AMP + Propanoyl-CoA (R00926, EC 6.2.1.1). Catalysed by acetyl-CoA synthetase: acsA (HGI30_13110).
Propionyladenylate <=> Propanoate. ATP + Propanoate <=> Diphosphate + Propionyladenylate (R01354, EC 6.2.1.1). Catalysed by acetyl-CoA synthetase: acsA.
Propanoyl phosphate <=> Propanoyl-CoA. Propanoyl-CoA + Orthophosphate <=> Propanoyl phosphate + CoA (R00921, EC 2.3.1.8). Catalysed by putative phosphotransacetylase: HGI30_12015.
2-Oxobutanoate <=> Propanoyl-CoA. 2-Oxobutanoate + CoA <=> Propanoyl-CoA + Formate (R06987, EC 2.3.1.54). Catalysed by formate C-acetyltransferase: pflB (HGI30_04860).
Thiamin diphosphate + 2-Oxobutanoate => 2-(alpha-Hydroxypropyl)thiamine diphosphate. 2-Oxobutanoate + Thiamin diphosphate <=> 2-(alpha-Hydroxypropyl)thiamine diphosphate + CO2 (R10996, EC 1.2.4.4). Catalysed by 2-oxoisovalerate dehydrogenase E1 component subunit alpha: HGI30_09725; 2-oxoisovalerate dehydrogenase E1 component subunit beta: HGI30_09730.
2-(alpha-Hydroxypropyl)thiamine diphosphate + Enzyme N6-(lipoyl)lysine <=> Enzyme N6-(S-propyldihydrolipoyl)lysine + Thiamin diphosphate (R10997, EC 1.2.4.4). Catalysed by 2-oxoisovalerate dehydrogenase E1 component subunit alpha: HGI30_09725; 2-oxoisovalerate dehydrogenase E1 component subunit beta: HGI30_09730.
Enzyme N6-(S-propyldihydrolipoyl)lysine => Enzyme N6-(dihydrolipoyl)lysine + Propanoyl-CoA. Propanoyl-CoA + Enzyme N6-(dihydrolipoyl)lysine <=> CoA + Enzyme N6-(S-propyldihydrolipoyl)lysine (R10998, EC 2.3.1.168). Catalysed by 2-oxoisovalerate dehydrogenase E2 component (dihydrolipoyl transacylase): HGI30_09735.
Enzyme N6-(dihydrolipoyl)lysine => Enzyme N6-(lipoyl)lysine. Enzyme N6-(dihydrolipoyl)lysine + NAD+ <=> Enzyme N6-(lipoyl)lysine + NADH + H+ (R07618, EC 1.8.1.4). Catalysed by dihydrolipoyl dehydrogenase: lpdA (HGI30_09720), lpdA (HGI30_11100).
Propanoate <=> Propanoyl phosphate. ATP + Propanoate <=> ADP + Propanoyl phosphate (R01353, EC 2.7.2.1). Catalysed by acetate kinase: HGI30_10350.
Propenoyl-CoA => Propanoyl-CoA. Propanoyl-CoA + NADP+ <=> Propenoyl-CoA + NADPH + H+ (R00919, EC 1.3.1.-). Catalysed by acrylyl-CoA reductase (NADPH): HGI30_02550.
Acetyl-CoA => Malonyl-CoA. ATP + Acetyl-CoA + HCO3- <=> ADP + Orthophosphate + Malonyl-CoA (R00742, EC 6.4.1.2). Catalysed by acetyl-CoA carboxylase, biotin carboxylase subunit: accC (HGI30_09635); acetyl-CoA carboxylase carboxyl transferase subunit alpha: HGI30_16445; acetyl-CoA carboxylase carboxyl transferase subunit beta: HGI30_16450; acetyl-CoA carboxylase biotin carboxyl carrier protein: accB (HGI30_09630).
Succinate <=> Succinyl-CoA. ATP + Succinate + CoA <=> ADP + Orthophosphate + Succinyl-CoA (R00405, EC 6.2.1.5). Catalysed by succinyl-CoA synthetase alpha subunit: sucD (HGI30_12480); succinyl-CoA synthetase beta subunit: sucC (HGI30_12485).
2-Hydroxybutanoic acid <=> 2-Oxobutanoate. 2-Hydroxybutanoic acid + NAD+ <=> 2-Oxobutanoate + NADH + H+ (R01000, EC 1.1.1.27). Catalysed by L-lactate dehydrogenase: HGI30_21785.
Glycerone phosphate => Methylglyoxal. Glycerone phosphate <=> Methylglyoxal + Orthophosphate (R01016, EC 4.2.3.3). Catalysed by methylglyoxal synthase: mgsA (HGI30_10270).
(S)-Lactaldehyde <=> Methylglyoxal. (S)-Lactaldehyde + NADP+ <=> Methylglyoxal + NADPH + H+ (R02260, EC 1.1.1.283). Catalysed by methylglyoxal/glyoxal reductase: HGI30_21520.

Name of this pathway: Propanoate metabolism - Paenibacillus albicereus
KEGG pathway palr00640
Class: Metabolism > Carbohydrate metabolism
